# Coenzyme metabolism > coenzyme A biosynthesis > pantothenate biosynthesis > ketopantoate hydroxymethyltransferase

Organism: Dioscorea dumetorum
Source: MapMan bin assignment (PLAZA 5.0)

Genes assigned to this bin (2):
- DDU512G0052
- DDU512G0277

Identifier: 7.4.1.1
Parent bin: Coenzyme metabolism > coenzyme A biosynthesis > pantothenate biosynthesis
